Organism: Rhodoferax ferrireducens T118. Proteins placed by automatic annotation (unreviewed entries).

Sub-pathway: L-threonine from L-aspartate
Step 1 of 5: aspartate kinase (EC 2.7.2.4). Genes: Rfer_1353 (Q21YR6)
  L-aspartate + ATP = 4-phospho-L-aspartate + ADP [RHEA:23776]
Step 2 of 5: aspartate-semialdehyde dehydrogenase (EC 1.2.1.11). Genes: asd (Rfer_1792, Q21XI2)
  L-aspartate 4-semialdehyde + phosphate + NADP(+) = 4-phospho-L-aspartate + NADPH + H(+) [RHEA:24284]
Step 4 of 5: homoserine kinase (EC 2.7.1.39). Genes: thrB (Rfer_1323, Q21YU6)
  L-homoserine + ATP = O-phospho-L-homoserine + ADP + H(+) [RHEA:13985]

Not placed at a step:
Other members. Genes: Rfer_1912 (Q21X65)

Pathway: L-threonine biosynthesis (amino-acid biosynthesis) in Rhodoferax ferrireducens T118.
